Pathway: Citrate cycle (TCA cycle) - Curtobacterium poinsettiae
KEGG pathway cpon00020
Organism: Curtobacterium poinsettiae (Prokaryotes > Bacteria > Actinomycetota > Curtobacterium)
The steps and any description are KEGG's general ones. This genome's genes are matched to them by orthology.
Only part of this genome's gene assignments is listed here.
Class: Metabolism > Carbohydrate metabolism

[Pyruvate oxidation, pyruvate => acetyl-CoA (module M00307, complete in this genome)]
1. Pyruvate + Thiamin diphosphate => 2-(alpha-Hydroxyethyl)thiamine diphosphate. Pyruvate + Thiamin diphosphate <=> 2-(alpha-Hydroxyethyl)thiamine diphosphate + CO2 (R00014, EC 1.2.4.1). Catalysed by pyruvate dehydrogenase E1 component: aceE (N8D78_09940).
2. 2-(alpha-Hydroxyethyl)thiamine diphosphate + Enzyme N6-(lipoyl)lysine <=> [Dihydrolipoyllysine-residue acetyltransferase] S-acetyldihydrolipoyllysine + Thiamin diphosphate (R03270, EC 1.2.4.1). Catalysed by pyruvate dehydrogenase E1 component: aceE.
3. [Dihydrolipoyllysine-residue acetyltransferase] S-acetyldihydrolipoyllysine <=> Acetyl-CoA + Enzyme N6-(dihydrolipoyl)lysine. Acetyl-CoA + Enzyme N6-(dihydrolipoyl)lysine <=> CoA + [Dihydrolipoyllysine-residue acetyltransferase] S-acetyldihydrolipoyllysine (R02569, EC 2.3.1.12). Catalysed by pyruvate dehydrogenase E2 component (dihydrolipoyllysine-residue acetyltransferase): sucB (N8D78_10525).
Alternative to steps 1-3: Pyruvate => Acetyl-CoA. Pyruvate + CoA + NAD+ <=> Acetyl-CoA + CO2 + NADH + H+ (R00209, EC 1.2.1.104). Catalysed by pyruvate dehydrogenase E1 component: aceE; dihydrolipoyl dehydrogenase: lpdA (N8D78_10530); pyruvate dehydrogenase E2 component (dihydrolipoyllysine-residue acetyltransferase): sucB.
4. Enzyme N6-(dihydrolipoyl)lysine <=> Enzyme N6-(lipoyl)lysine. Enzyme N6-(dihydrolipoyl)lysine + NAD+ <=> Enzyme N6-(lipoyl)lysine + NADH + H+ (R07618, EC 1.8.1.4). Catalysed by dihydrolipoyl dehydrogenase: lpdA.

[Further reactions]
Succinyl-CoA <=> Succinate. ATP + Succinate + CoA <=> ADP + Orthophosphate + Succinyl-CoA (R00405, EC 6.2.1.5). Catalysed by succinyl-CoA synthetase alpha subunit: sucD (N8D78_00960); succinyl-CoA synthetase beta subunit: sucC (N8D78_00965).

[Modules complete in this genome]
Citrate cycle, second carbon oxidation, 2-oxoglutarate => oxaloacetate (M00011)
Pyruvate oxidation, pyruvate => acetyl-CoA (M00307)
